Ether lipid biosynthesis in Drosophila pseudoobscura pseudoobscura

Class: Glycerolipid metabolism. Proteins placed by automatic annotation (unreviewed entries).

Member: alkylglycerone-phosphate synthase (EC 2.5.1.26). Genes: Agps (A0A6I8VGI6)
  a long chain fatty alcohol + a 1-acylglycerone 3-phosphate = a 1-O-alkylglycerone 3-phosphate + a long-chain fatty acid + H(+) [RHEA:36171]
